Aromatic amino acid biosynthesis in Polymorphospora rubra NBRC 101157

Genome GCF_018324255.1 (Actinomycetota); 18 of 23 orthologous groups present.

- AroG1, 3-deoxy-D-arabino-heptulosonate 7-phosphate (DAHP) synthase (COG0722; EC 2.5.1.54): Prubr_RS04875 (WP_212822043.1, 362 aa)
- AroG2, 3-deoxy-D-arabino-heptulosonate 7-phosphate (DAHP) synthase (COG3200; EC 2.5.1.54): Prubr_RS02100 (WP_212821053.1, 468 aa), Prubr_RS31635 (WP_212818728.1, 388 aa)
- AroB, 3-dehydroquinate synthetase (COG0337; EC 4.2.3.4): Prubr_RS16265 (WP_212826324.1, 399 aa), Prubr_RS24000 (WP_212817125.1, 358 aa), Prubr_RS30745 (WP_212818426.1, 347 aa)
- AroQ, 3-dehydroquinate dehydratase (COG0757; EC 4.2.1.10): Prubr_RS24005 (WP_212817126.1, 146 aa), Prubr_RS30765 (WP_212818432.1, 143 aa)
- AroE, Shikimate 5-dehydrogenase (COG0169; EC 1.1.1.25): Prubr_RS03270 (WP_212821510.1, 317 aa), Prubr_RS23980 (WP_212817121.1, 272 aa), Prubr_RS30785 (WP_212818439.1, 263 aa)
- AroK, Shikimate kinase (COG0703; EC 2.7.1.71): Prubr_RS09375 (WP_246568496.1, 149 aa), Prubr_RS23990 (WP_212817123.1, 167 aa)
- AroA, 5-enolpyruvylshikimate-3-phosphate synthase (COG0128; EC 2.5.1.19): Prubr_RS17325 (WP_212826703.1, 432 aa), Prubr_RS27820 (WP_246567735.1, 425 aa)
- AroC, Chorismate synthase (COG0082; EC 4.2.3.5): Prubr_RS23985 (WP_212817122.1, 392 aa)
- PheA, Chorismate mutase (COG1605; EC 5.4.99.5): Prubr_RS07285 (WP_212822815.1, 103 aa)
- PheA2, Prephenate dehydratase (COG0077; EC 4.2.1.51): Prubr_RS12605 (WP_212825100.1, 318 aa)
- TyrA, Prephenate dehydrogenase (COG0287; EC 1.3.1.12): Prubr_RS14015 (WP_281425912.1, 376 aa)
- TrpE, Anthranilate/para-aminobenzoate synthases component I (COG0147): Prubr_RS00435 (WP_212820503.1, 653 aa), Prubr_RS01645 (WP_212820916.1, 513 aa), Prubr_RS30290 (WP_212818292.1, 427 aa), Prubr_RS31645 (WP_212818732.1, 634 aa)
- PabA, Anthranilate/para-aminobenzoate synthase component II (glutamine amidotransferase) (COG0512): Prubr_RS00435 (WP_212820503.1, 653 aa), Prubr_RS11835 (WP_212824855.1, 216 aa), Prubr_RS31645 (WP_212818732.1, 634 aa)
- TrpD, Anthranilate phosphoribosyltransferase glycosyltransferase domain (COG0547; EC 2.4.2.18): Prubr_RS02295 (WP_212821129.1, 349 aa)
- TrpC, Indole-3-glycerol phosphate synthase (COG0134; EC 4.1.1.48): Prubr_RS01610 (WP_212827323.1, 267 aa)
- TrpA, Tryptophan synthase alpha chain (COG0159; EC 4.2.1.20): Prubr_RS01600 (WP_212820905.1, 267 aa)
- TrpB, Tryptophan synthase beta chain (COG0133; EC 4.2.1.20): Prubr_RS01605 (WP_212820907.1, 410 aa)
- TrpB2, Predicted alternative tryptophan synthase beta-subunit (paralog of TrpB) (COG1350; EC 4.2.1.20): Prubr_RS21855 (WP_212816772.1, 444 aa)
Not found in this genome: AroGA (COG2876), AroD (COG0710), AroK2 (COG1685), AroH (COG4401), TrpF (COG0135)
